Organism: Mus musculus (translated from human by orthology)
Evidence: text mining, prediction, high-throughput screens or automatic expansion of pathway diagrams; not curated as such by hand

Text-mined or predicted regulation:
1. E2f4 (Transcription factor E2F4) regulates transcription of [this gene product] [HTRIdb, PAZAR, DoRothEA confidence D; PMID 17531812]
2. Transcription factors without a cited paper, each regulates transcription of [this gene product]: Cebpa, Ctcf, E2f1, Egr1, Ets1, Fos, Foxa1, Gata2, Gata3, Hnf4a, Prdm14, Stat1, Tal1, Tfap2c [PAZAR, DoRothEA confidence D]

Target: Mtx2
Identifier: O88441
Protein name: Metaxin-2